One subsystem of EMBL GEMs Conchiformibius steedae DSM 2580, a genome-scale metabolic model of Conchiformibius steedae DSM 2580: 24 reactions and 2 genes.
The model file names no subsystems; reactions are grouped by the subsystem or pathway that their identifiers have in BiGG, VMH, KEGG or MetaCyc, so a group may be only a fragment of its pathway.

reaction | equation | compartment | EC | gene rule | PMID
3OXOADPt LPAREN ex RPAREN | 3-Oxoadipate [extracellular space] <=> 3-Oxoadipate [periplasm] | several | - | - | -
4-Hydroxybenzoate transport (extracellular) | 4-Hydroxybenzoate [extracellular space] <=> 4-Hydroxybenzoate [periplasm] | several | - | WP_027021812.1 | -
Adenosine transport via diffusion (extracellular to periplasm) | Adenosine [extracellular space] <=> Adenosine [periplasm] | several | - | - | -
Cromate transport via diffusion (extracellular to periplasm) | Chromate [extracellular space] <=> Chromate [periplasm] | several | - | WP_027021812.1 | -
Deoxyadenosine transport via diffusion (extracellular to periplasm) | Deoxyadenosine [extracellular space] <=> Deoxyadenosine [periplasm] | several | - | - | -
Deoxycytidine transport via diffusion (extracellular to periplasm) | Deoxycytidine [extracellular space] <=> Deoxycytidine [periplasm] | several | - | - | -
Fatty acid (dodecanoate) transport via facilitated irreversible diffusion (extracellular to periplasm) | Dodecanoate (n-C12:0) [extracellular space] => Dodecanoate (n-C12:0) [periplasm] | several | - | WP_027022055.1 | -
Deoxyuridine transport via diffusion (extracellular to periplasm) | Deoxyuridine [extracellular space] <=> Deoxyuridine [periplasm] | several | - | - | -
Fe-enterobactin transport via ton system (extracellular) | Fe-enterobactin [extracellular space] + H+ [periplasm] => H+ [cytosol] + Fe-enterobactin [periplasm] | several | - | - | -
Guanine transport via diffusion (extracellular to periplasm) | Guanine [extracellular space] <=> Guanine [periplasm] | several | - | WP_027021812.1 | -
Hexadecanoate transport via facilitated irreversible diffusion (extracellular to periplasm) | Hexadecanoate (n-C16:0) [extracellular space] => Hexadecanoate (n-C16:0) [periplasm] | several | - | WP_027022055.1 | -
Hexadecenoate transport via facilitated irreversible diffusion (extracellular to periplasm) | Hexadecenoate (n-C16:1) [extracellular space] => Hexadecenoate (n-C16:1) [periplasm] | several | - | WP_027022055.1 | -
4-hydroxyphenylacetate transport via diffusion (extracellular to periplasm) | 4-Hydroxyphenylacetate [extracellular space] <=> 4-Hydroxyphenylacetate [periplasm] | several | - | - | -
Inosine transport via diffusion (extracellular to periplasm) | Inosine [extracellular space] <=> Inosine [periplasm] | several | - | - | -
KDO(2)-lipid IV A transport via vector (periplasm to extracellular) | KDO(2)-lipid IV(A) [periplasm] => KDO(2)-lipid IV(A) [extracellular space] | several | - | - | -
Octadecanoate transport via facilitated irreversible diffusion (extracellular to periplasm) | Octadecanoate (n-C18:0) [extracellular space] => Octadecanoate (n-C18:0) [periplasm] | several | - | WP_027022055.1 | -
Octadecenoate (n-C18:1) transport via facilitated irreversible diffusion (extracellular to periplasm) | Octadecenoate (n-C18:1) [extracellular space] => Octadecenoate (n-C18:1) [periplasm] | several | - | WP_027022055.1 | -
Oxalate:Formate antiporter (extracellular to periplasm) | Oxalate [extracellular space] <=> Oxalate [periplasm] | several | - | WP_027021812.1 | -
Protoheme transport irreversible out via diffusion (periplasm to extracellular) | Protoheme [periplasm] => Protoheme [extracellular space] | several | - | - | -
Propanol transport via diffusion (extracellular to periplasm) | 1-Propanol [extracellular space] <=> 1-Propanol [periplasm] | several | - | WP_027021812.1 | -
Toluene  outer membrane porin transport | Toluene [extracellular space] <=> Toluene [periplasm] | several | - | WP_027021812.1 | -
Tetradecanoate transport via facilitated irreversible diffusion (extracellular to periplasm) | Tetradecanoate (n-C14:0) [extracellular space] => Tetradecanoate (n-C14:0) [periplasm] | several | - | WP_027022055.1 | -
Tetradecenoate transport via facilitated irreversible diffusion (extracellular to periplasm) | Tetradecenoate (n-C14:1) [extracellular space] => Tetradecenoate (n-C14:1) [periplasm] | several | - | WP_027022055.1 | -
Uridine transport via diffusion (extracellular to periplasm) | Uridine [extracellular space] <=> Uridine [periplasm] | several | - | - | -

Genes: WP_027021812.1, WP_027022055.1

Subsystem: Transport, Outer Membrane